Organism: Chinchilla lanigera
Source: Rat Genome Database Pathway Ontology annotations
Evidence codes: ISO sequence orthology

Genes annotated directly: ISO from SMPDB (29):
- Adra1a (adrenoceptor alpha 1A)
- Atp1a1 (ATPase Na+/K+ transporting subunit alpha 1)
- Atp1a2 (ATPase Na+/K+ transporting subunit alpha 2)
- Atp1a3 (ATPase Na+/K+ transporting subunit alpha 3)
- Atp1b1 (ATPase Na+/K+ transporting subunit beta 1)
- Atp1b2 (ATPase Na+/K+ transporting subunit beta 2)
- Atp1b3 (ATPase Na+/K+ transporting subunit beta 3)
- Atp1b4 (ATPase Na+/K+ transporting family member beta 4)
- Cacna1a (calcium voltage-gated channel subunit alpha1 A)
- Cacna2d2 (calcium voltage-gated channel auxiliary subunit alpha2delta 2)
- Cacnb1 (calcium voltage-gated channel auxiliary subunit beta 1)
- Chrna4 (cholinergic receptor nicotinic alpha 4 subunit)
- Chrnb2 (cholinergic receptor nicotinic beta 2 subunit)
- Drd1 (dopamine receptor D1)
- Fxyd2 (FXYD domain containing ion transport regulator 2)
- Grin1 (glutamate ionotropic receptor NMDA type subunit 1)
- Grin2a (glutamate ionotropic receptor NMDA type subunit 2A)
- Grin3a (glutamate ionotropic receptor NMDA type subunit 3A)
- Htr1a (5-hydroxytryptamine receptor 1A)
- Kcnd2 (potassium voltage-gated channel subfamily D member 2)
- Kcnip2 (potassium voltage-gated channel interacting protein 2)
- Oprm1 (opioid receptor mu 1)
- Pcsk2 (proprotein convertase subtilisin/kexin type 2)
- Pomc (proopiomelanocortin)
- Scn10a (sodium voltage-gated channel alpha subunit 10)
- Scn1b (sodium voltage-gated channel beta subunit 1)
- Slc6a2 (solute carrier family 6 member 2)
- Slc6a3 (solute carrier family 6 member 3)
- Slc6a4 (solute carrier family 6 member 4)

Pathway: levobupivacaine phgarmacodynamics pathway
The pathway of levobupivacaine-target interaction and of the biochemical or physiological responses to drug.  It is the S-enantiomer of bupivacaine compared to which, it has a longer duration of action and is associated with less vasodilation. Genetic variations can cause differences in the response of the organism to the drug.
Identifier: PW:0002442
Parent terms: is a levobupivacaine drug pathway
